DNA replication in Diploscapter pachys

Class: Genetic information processing. Proteins placed by automatic annotation (unreviewed entries).

Member: ribonucleoside-diphosphate reductase (EC 1.17.4.1). Genes: WR25_23828 (A0A2A2J8H1), WR25_25322 (A0A2A2JEE4), WR25_20486 (A0A2A2JRI0)
  a 2'-deoxyribonucleoside 5'-diphosphate + [thioredoxin]-disulfide + H2O = a ribonucleoside 5'-diphosphate + [thioredoxin]-dithiol [RHEA:23252]
